Organism: Rubrobacter xylanophilus. Proteins placed by automatic annotation (unreviewed entries).

Member: pyridoxal 5'-phosphate synthase (glutamine hydrolyzing) (EC 4.3.3.6). Genes: pdxS (RxyAA322_06340, A0A510HFQ0)
  aldehydo-D-ribose 5-phosphate + D-glyceraldehyde 3-phosphate + L-glutamine = pyridoxal 5'-phosphate + L-glutamate + phosphate + 3 H2O + H(+) [RHEA:31507]
Member: pyridoxal 5'-phosphate synthase (glutamine hydrolyzing) (EC 4.3.3.6); glutaminase (EC 3.5.1.2). Genes: pdxT (RxyAA322_06350, A0A510HFP7)
  aldehydo-D-ribose 5-phosphate + D-glyceraldehyde 3-phosphate + L-glutamine = pyridoxal 5'-phosphate + L-glutamate + phosphate + 3 H2O + H(+) [RHEA:31507]
  L-glutamine + H2O = L-glutamate + NH4(+) [RHEA:15889]

Pathway: pyridoxal 5'-phosphate biosynthesis (cofactor biosynthesis) in Rubrobacter xylanophilus.
